Purine biosynthesis in Salinispira pacifica L21-RPul-D2

Genome GCF_000507245.1 (Spirochaetota); 16 of 20 orthologous groups present.

- PurF, Glutamine phosphoribosylpyrophosphate amidotransferase (COG0034; EC 2.4.2.14): L21SP2_RS06400 (WP_024267685.1, 480 aa)
  5-phospho-beta-D-ribosylamine + L-glutamate + diphosphate = 5-phospho-alpha-D-ribose 1-diphosphate + L-glutamine + H2O
- PurD, Phosphoribosylamine-glycine ligase (COG0151; EC 6.3.4.13): L21SP2_RS06385 (WP_024267682.1, 418 aa)
  5-phospho-beta-D-ribosylamine + glycine + ATP = N(1)-(5-phospho-beta-D-ribosyl)glycinamide + ADP + phosphate + H(+)
- PurN, Folate-dependent phosphoribosylglycinamide formyltransferase (COG0299; EC 2.1.2.2): L21SP2_RS06390 (WP_024267683.1, 193 aa)
  N(1)-(5-phospho-beta-D-ribosyl)glycinamide + (6R)-10-formyltetrahydrofolate = N(2)-formyl-N(1)-(5-phospho-beta-D-ribosyl)glycinamide + (6S)-5,6,7,8-tetrahydrofolate + H(+)
- PurU, Formyltetrahydrofolate hydrolase (COG0788; EC 3.5.1.10): L21SP2_RS07920 (WP_024267983.1, 288 aa)
  (6R)-10-formyltetrahydrofolate + H2O = (6S)-5,6,7,8-tetrahydrofolate + formate + H(+)
- PurL1, Phosphoribosylformylglycinamidine (FGAM) synthase, synthetase domain (COG0046; EC 6.3.5.3): L21SP2_RS00070 (WP_024266395.1, 1033 aa)
  N(2)-formyl-N(1)-(5-phospho-beta-D-ribosyl)glycinamide + L-glutamine + ATP + H2O = 2-formamido-N(1)-(5-O-phospho-beta-D-ribosyl)acetamidine + L-glutamate + ADP + phosphate + H(+)
- PurL2, Phosphoribosylformylglycinamidine (FGAM) synthase, glutamine amidotransferase domain (COG0047; EC 6.3.5.3): L21SP2_RS00075 (WP_024266396.1, 244 aa)
  N(2)-formyl-N(1)-(5-phospho-beta-D-ribosyl)glycinamide + L-glutamine + ATP + H2O = 2-formamido-N(1)-(5-O-phospho-beta-D-ribosyl)acetamidine + L-glutamate + ADP + phosphate + H(+)
- PurM, Phosphoribosylaminoimidazole (AIR) synthetase (COG0150; EC 6.3.3.1): L21SP2_RS06395 (WP_024267684.1, 320 aa)
  2-formamido-N(1)-(5-O-phospho-beta-D-ribosyl)acetamidine + ATP = 5-amino-1-(5-phospho-beta-D-ribosyl)imidazole + ADP + phosphate + H(+)
- PurK, Phosphoribosylaminoimidazole carboxylase (NCAIR synthetase) (COG0026; EC 6.3.4.18): L21SP2_RS14000 (WP_024269222.1, 406 aa)
  5-amino-1-(5-phospho-beta-D-ribosyl)imidazole + hydrogencarbonate + ATP = 5-carboxyamino-1-(5-phospho-D-ribosyl)imidazole + ADP + phosphate + 2 H(+)
- PurE, Phosphoribosylcarboxyaminoimidazole (NCAIR) mutase (COG0041; EC 5.4.99.18): L21SP2_RS13995 (WP_024269221.1, 170 aa)
  5-carboxyamino-1-(5-phospho-D-ribosyl)imidazole + H(+) = 5-amino-1-(5-phospho-D-ribosyl)imidazole-4-carboxylate
- PurC, Phosphoribosylaminoimidazole-succinocarboxamide (SAICAR) synthase (COG0152; EC 6.3.2.6): L21SP2_RS13395 (WP_081719631.1, 342 aa)
  5-amino-1-(5-phospho-D-ribosyl)imidazole-4-carboxylate + L-aspartate + ATP = (2S)-2-[5-amino-1-(5-phospho-beta-D-ribosyl)imidazole-4-carboxamido]succinate + ADP + phosphate + 2 H(+)
- PurB, Adenylosuccinate lyase (COG0015; EC 4.3.2.2): L21SP2_RS08720 (WP_024268138.1, 479 aa)
  (1) N(6)-(1,2-dicarboxyethyl)-AMP = fumarate + AMP. (2) (2S)-2-[5-amino-1-(5-phospho-beta-D-ribosyl)imidazole-4-carboxamido]succinate = 5-amino-1-(5-phospho-beta-D-ribosyl)imidazole-4-carboxamide + fumarate
- PurH, Phosphoribosylaminoimidazolecarboxamide formyltransferase (AICAR transformylase) (COG0138; EC 2.1.2.3): L21SP2_RS08745 (WP_024268143.1, 415 aa), L21SP2_RS08750 (WP_024268144.1, 231 aa)
  (6R)-10-formyltetrahydrofolate + 5-amino-1-(5-phospho-beta-D-ribosyl)imidazole-4-carboxamide = 5-formamido-1-(5-phospho-D-ribosyl)imidazole-4-carboxamide + (6S)-5,6,7,8-tetrahydrofolate
- PurA, Adenylosuccinate synthase (COG0104; EC 6.3.4.4): L21SP2_RS08700 (WP_024268136.1, 409 aa)
  IMP + L-aspartate + GTP = N(6)-(1,2-dicarboxyethyl)-AMP + GDP + phosphate + 2 H(+)
- GuaB, IMP dehydrogenase/GMP reductase (COG0516; EC 1.1.1.205): L21SP2_RS03440 (WP_024267093.1, 347 aa), L21SP2_RS08705 (WP_024268137.1, 478 aa)
  IMP + NAD(+) + H2O = XMP + NADH + H(+)
- GuaA1, GMP synthase, glutamine amidotransferase domain (COG0518; EC 6.3.5.2): L21SP2_RS08695 (WP_024268135.1, 520 aa), L21SP2_RS16055 (WP_024269640.1, 238 aa)
  XMP + L-glutamine + ATP + H2O = GMP + L-glutamate + AMP + diphosphate + 2 H(+)
- GuaA2, GMP synthase, PP-ATPase domain/subunit (COG0519; EC 6.3.5.2): L21SP2_RS08695 (WP_024268135.1, 520 aa)
  XMP + L-glutamine + ATP + H2O = GMP + L-glutamate + AMP + diphosphate + 2 H(+)
Not found in this genome: PurT (COG0027), PurS (COG1828), PurP (COG1759), PurO (COG3363)
